A KEGG organism pathway
Organism: Hoeflea sp. IMCC20628 (Prokaryotes > Bacteria > Alphaproteobacteria > Hoeflea)
The steps and any description are KEGG's general ones. This genome's genes are matched to them by orthology.

Reactions:
  L-Aspartate => 4-Phospho-L-aspartate. ATP + L-Aspartate <=> ADP + 4-Phospho-L-aspartate (R00480, EC 2.7.2.4). Catalysed by aspartate kinase: IMCC20628_04609.
  Sulfate => Adenylyl sulfate. ATP + Sulfate <=> Diphosphate + Adenylyl sulfate (R00529, EC 2.7.7.4). Catalysed by bifunctional enzyme CysN/CysC: IMCC20628_04704; sulfate adenylyltransferase subunit 1: IMCC20628_02666; sulfate adenylyltransferase subunit 2: IMCC20628_02665, IMCC20628_04705.
  Pyruvate + L-Aspartate 4-semialdehyde => (2S,4S)-4-Hydroxy-2,3,4,5-tetrahydrodipicolinate. L-Aspartate 4-semialdehyde + Pyruvate <=> (2S,4S)-4-Hydroxy-2,3,4,5-tetrahydrodipicolinate + H2O (R10147, EC 4.3.3.7). Catalysed by 4-hydroxy-tetrahydrodipicolinate synthase: IMCC20628_01151, IMCC20628_03099, IMCC20628_03170, IMCC20628_03320.
  (2S,4S)-4-Hydroxy-2,3,4,5-tetrahydrodipicolinate => 2,3,4,5-Tetrahydrodipicolinate. 2,3,4,5-Tetrahydrodipicolinate + NAD+ + H2O <=> (2S,4S)-4-Hydroxy-2,3,4,5-tetrahydrodipicolinate + NADH + H+ (R04198, EC 1.17.1.8). Catalysed by 4-hydroxy-tetrahydrodipicolinate reductase: IMCC20628_03936.
  (2S,4S)-4-Hydroxy-2,3,4,5-tetrahydrodipicolinate => 2,3,4,5-Tetrahydrodipicolinate. 2,3,4,5-Tetrahydrodipicolinate + NADP+ + H2O <=> (2S,4S)-4-Hydroxy-2,3,4,5-tetrahydrodipicolinate + NADPH + H+ (R04199, EC 1.17.1.8). Catalysed by 4-hydroxy-tetrahydrodipicolinate reductase: IMCC20628_03936.
  (S)-4-Hydroxymandelate => 4-Hydroxyphenylglyoxylate. (S)-4-Hydroxymandelate + Oxygen <=> 4-Hydroxyphenylglyoxylate + Hydrogen peroxide (R06633, EC 1.1.3.46). Catalysed by 4-hydroxymandelate oxidase: IMCC20628_00688.

Other genes on the map:
  IMCC20628_04258: aspartate-semialdehyde dehydrogenase [K00133; EC 1.2.1.11]
  IMCC20628_03322: dihydrodipicolinate synthase/N-acetylneuraminate lyase [K21062; EC 3.5.4.22]

Name of this pathway: Monobactam biosynthesis - Hoeflea sp. IMCC20628
KEGG pathway hoe00261
Class: Metabolism > Biosynthesis of other secondary metabolites

Monobactams are beta-lactam antibiotics containing a monocyclic beta-lactam nucleus, which is structurally different from penicillin and cephalosporin core structures with another fused ring. This diagram shows biosynthesis of nocardicin A, a naturally occurring monobactam, via the pentapeptide formed by condensation of L-4-hydroxyphenylglycine (L-pHPG), L-arginine and L-serine. Other naturally occurring monobactams are also shown but the biosynthetic pathway is not yet fully characterized. Sulfazecin and other 3-aminomonobactamic acid derivatives are derived from serine or threonine, and tabtoxinine-beta-lactam is a phytotoxin. Aztreonam, a synthetic monobactam originally isolated as SQ 26,180 from Chromobacterium violaceum, is the first clinically used monobactam.
